Organism: Mycobacterium sinensis. Proteins placed by automatic annotation (unreviewed entries).

Sub-pathway: S-methyl-5-thio-alpha-D-ribose 1-phosphate from S-methyl-5'-thioadenosine (phosphorylase route)
Step 1 of 1: S-methyl-5'-thioadenosine phosphorylase (EC 2.4.2.28). Genes: pnp (JDM601_0533, F5Z1N1)
  S-methyl-5'-thioadenosine + phosphate = 5-(methylsulfanyl)-alpha-D-ribose 1-phosphate + adenine [RHEA:11852]

Pathway: L-methionine biosynthesis via salvage pathway (amino-acid biosynthesis) in Mycobacterium sinensis.
